L-kynurenine degradation in Jaminaea rosea

Class: Amino-acid degradation. Proteins placed by automatic annotation (unreviewed entries).

Sub-pathway: L-alanine and anthranilate from L-kynurenine
Step 1 of 1: kynureninase (EC 3.7.1.3). Genes: BNA5 (BDZ90DRAFT_231376, A0A316USW6)
  L-kynurenine + H2O = anthranilate + L-alanine + H(+) [RHEA:16813]
  3-hydroxy-L-kynurenine + H2O = 3-hydroxyanthranilate + L-alanine + H(+) [RHEA:25143]
